Redox homeostasis > thiol-based redox regulation > methionine sulfoxide reductase activities > methionine S-enantiomer sulfoxide reductase (MsrA)
Lonicera japonica, MapMan bin assignment (PLAZA 5.0)

Identifier: 10.4.4.1
Parent bin: Redox homeostasis > thiol-based redox regulation > methionine sulfoxide reductase activities

Genes assigned to this bin (5):
- Lj1A974G33
- Lj9A472T89
- Lj2A466G44
- Lj8A48T40
- Lj2A474G39
